# Bacterial chemotaxis - Microbacterium aurantiacum
KEGG pathway mcw02030
Organism: Microbacterium aurantiacum (Prokaryotes > Bacteria > Actinomycetota > Microbacterium)
Genes are placed on KEGG's reference pathway by orthology. The organism may not use every step.
Only part of this genome's gene assignments is listed here.
Class: Cellular Processes > Cell motility

Interactions and regulation (reference wiring, genes placed by orthology)
- Key: -> activation, -| inhibition, => induced expression, =| repressed expression, --- binding, -+- dissociation, ..> indirect effect, -/- lost interaction, ... state change.
- D-Ribose -> A8L33_05025 [rbsB]

Genes
- A8L33_05025: hypothetical protein [K10439]
